One subsystem of Path2Models BMID000000141280, a genome-scale metabolic model of Shewanella putrefaciens (strain CN-32 / ATCC BAA-453): 26 reactions and 52 genes.
The model assigns no subsystems; reactions are grouped by the KEGG pathway of their KEGG reaction, so a group may be only a fragment of its pathway. Arrows are two-way because the pipeline did not curate directions.

reaction | equation | compartment | EC | gene rule | PMID
oxalosuccinate carboxy-lyase (2-oxoglutarate-forming) | H(+) + oxalatosuccinate(3-) <=> CO(2) + 2-oxoglutarate | intracellular | 1.1.1.41, 1.1.1.42, 4.1.1.- | Sputcn32_2230 or Sputcn32_1286 or MetaCyc_GHAP_2291_MONOMER | -
R00621 | 2 H(+) + 2-oxoglutarate + Thiamine diphosphate <=> CO(2) + 3-Carboxy-1-hydroxypropyl-ThPP | intracellular | 1.2.4.2 | Sputcn32_2269 or Sputcn32_2268 or Sputcn32_3415 | -
R03316 | [Dihydrolipoyllysine-residue succinyltransferase] S-succinyldihydrolipoyllysine + Thiamine diphosphate <=> 3-Carboxy-1-hydroxypropyl-ThPP + Enzyme N6-(lipoyl)lysine | intracellular | 1.2.4.2 | Sputcn32_2269 or Sputcn32_2268 or Sputcn32_3415 | -
R03270 | H(+) + [Dihydrolipoyllysine-residue acetyltransferase] S-acetyldihydrolipoyllysine + Thiamine diphosphate <=> 2-Hydroxyethyl-ThPP + Enzyme N6-(lipoyl)lysine | intracellular | 1.2.4.1 | Sputcn32_3417 or Sputcn32_3415 or Sputcn32_3416 | -
pyruvate:thiamin diphosphate acetaldehydetransferase (decarboxylating) | H(+) + H(+) + pyruvate + Thiamine diphosphate <=> CO(2) + 2-Hydroxyethyl-ThPP | intracellular | 1.2.4.1, 2.2.1.6, 4.1.1.1 | Sputcn32_3417 or Sputcn32_2138 or Sputcn32_2139 or Sputcn32_3613 or Sputcn32_3614 or Sputcn32_3415 or Sputcn32_3416 or MetaCyc_GHAP_3526_MONOMER | -
ATP:oxaloacetate carboxy-lyase (transphosphorylating;phosphoenolpyruvate-forming) | CO(2) + ADP + phosphoenolpyruvate <=> ATP + oxaloacetate | intracellular | 4.1.1.49 | Sputcn32_3571 or Sputcn32_3718 or MetaCyc_GHAP_3685_MONOMER | -
acetyl-CoA:oxaloacetate C-acetyltransferase (thioester-hydrolysing) | H2O + acetyl-CoA(4-) + oxaloacetate <=> H(+) + CoA + citrate | intracellular | 2.3.3.1, 2.3.3.3, 4.1.3.7 | Sputcn32_2274 or MetaCyc_GHAP_2335_MONOMER | -
citrate hydro-lyase (cis-aconitate-forming) | H2O + cis-aconitate(3-) <=> citrate | intracellular | 4.2.1.3, 4.2.1.4 | Sputcn32_3409 or Sputcn32_3646 or MetaCyc_GHAP_3518_MONOMER or MetaCyc_GHAP_3764_MONOMER | -
acetyl-CoA:oxaloacetate C-acetyltransferase [(pro-S)-carboxymethyl-forming, ADP-phosphorylating] | CoA + citrate + ATP <=> acetyl-CoA(4-) + oxaloacetate + ADP + phosphate | intracellular | 2.3.3.8, 4.1.3.6 | Sputcn32_2274 | -
acetyl-CoA:enzyme N6-(dihydrolipoyl)lysine S-acetyltransferase | dihydrolipoylprotein + acetyl-CoA(4-) <=> CoA + [Dihydrolipoyllysine-residue acetyltransferase] S-acetyldihydrolipoyllysine | intracellular | 2.3.1.12 | Sputcn32_3416 or Sputcn32_3415 or Sputcn32_3417 | -
pyruvate:ferredoxin 2-oxidoreductase (CoA-acetylating) | H(+) + CO(2) + reduced ferredoxin + acetyl-CoA(4-) <=> CoA + oxidized ferredoxin + pyruvate | intracellular | 1.2.7.-, 1.2.7.1 | Sputcn32_0208 or Sputcn32_2378 or Sputcn32_3415 or Sputcn32_3416 or Sputcn32_3417 | -
2-oxoglutarate:ferredoxin oxidoreductase (decarboxylating) | 2 H(+) + CO(2) + 2 reduced ferredoxin + succinyl-CoA(5-) <=> CoA + 2 oxidized ferredoxin + 2-oxoglutarate | intracellular | 1.2.7.3 | Sputcn32_2268 or Sputcn32_2269 or Sputcn32_3415 | -
Isocitrate:NAD+ oxidoreductase (decarboxylating) | NAD(+) + isocitrate(3-) <=> NADH(2-) + CO(2) + 2-oxoglutarate | intracellular | 1.1.1.286, 1.1.1.41 | Sputcn32_1286 or Sputcn32_2230 | -
GTP:oxaloacetate carboxy-lyase (adding GTP;phosphoenolpyruvate-forming) | H(+) + oxaloacetate + GTP <=> CO(2) + GDP(2-) + phosphoenolpyruvate | intracellular | 4.1.1.32 | Sputcn32_3571 or Sputcn32_3718 | -
ITP:oxaloacetate carboxy-lyase (adding ITP; phosphoenolpyruvate-forming) | H(+) + CO(2) + phosphoenolpyruvate + IDP <=> ITP(3-) + oxaloacetate | intracellular | 4.1.1.32, 4.1.1.49 | Sputcn32_3571 or Sputcn32_3718 | -
Succinate:CoA ligase (IDP-forming) | H(+) + phosphate + IDP + succinyl-CoA(5-) <=> CoA + succinate(2-) + ITP(3-) | intracellular | 6.2.1.4 | Sputcn32_2266 or Sputcn32_2267 | -
Succinate:CoA ligase (ADP-forming) | ADP + phosphate + succinyl-CoA(5-) <=> CoA + succinate(2-) + ATP | intracellular | 6.2.1.4, 6.2.1.5 | Sputcn32_2266 or Sputcn32_2267 | -
Succinate:CoA ligase (GDP-forming) | H(+) + CoA + succinate(2-) + GTP <=> GDP(2-) + phosphate + succinyl-CoA(5-) | intracellular | 6.2.1.4 | Sputcn32_2266 or Sputcn32_2267 | -
succinyl-CoA:enzyme N6-(dihydrolipoyl)lysine S-succinyltransferase | dihydrolipoylprotein + succinyl-CoA(5-) <=> CoA + [Dihydrolipoyllysine-residue succinyltransferase] S-succinyldihydrolipoyllysine | intracellular | 2.3.1.61 | Sputcn32_2268 or Sputcn32_2269 or Sputcn32_3415 | -
Succinate:ubiquinone oxidoreductase | succinate(2-) + Ubiquinone <=> Ubiquinol + fumarate(2-) | intracellular | 1.3.5.1 | Sputcn32_0351 or Sputcn32_0352 or Sputcn32_0353 or Sputcn32_0354 or Sputcn32_0905 or Sputcn32_2270 or Sputcn32_2271 or Sputcn32_2272 or Sputcn32_2273 or Sputcn32_3438 or Sputcn32_3439 or Sputcn32_3440 or Sputcn32_3441 or Sputcn32_3795 | -
(S)-malate hydro-lyase (fumarate-forming) | H2O + fumarate(2-) <=> (S)-malate | intracellular | 4.2.1.2 | Sputcn32_0348 or Sputcn32_0598 or Sputcn32_1807 or MetaCyc_GHAP_613_MONOMER | -
(S)-malate:NAD+ oxidoreductase | H(+) + NADH(2-) + oxaloacetate <=> NAD(+) + (S)-malate | intracellular | 1.1.1.299, 1.1.1.37, 1.1.1.38 | Sputcn32_3219 or MetaCyc_GHAP_3324_MONOMER | -
enzyme N6-(dihydrolipoyl)lysine:NAD+ oxidoreductase | H(+) + NADH(2-) + Enzyme N6-(lipoyl)lysine <=> dihydrolipoylprotein + NAD(+) | intracellular | 1.8.1.4 | Sputcn32_3415 or Sputcn32_2268 or Sputcn32_2269 or Sputcn32_1885 or Sputcn32_1886 or Sputcn32_1887 or Sputcn32_3416 or Sputcn32_3417 | -
Pyruvate:carbon-dioxide ligase (ADP-forming) | pyruvate + ATP + bicarbonate <=> H(+) + oxaloacetate + ADP + phosphate | intracellular | 6.4.1.1 | Sputcn32_1029 or Sputcn32_1030 or Sputcn32_1031 | -
Isocitrate:NADP+ oxidoreductase | H(+) + oxalatosuccinate(3-) + NADPH <=> NADP(+) + isocitrate(3-) | intracellular | 1.1.1.42 | Sputcn32_2230 or Sputcn32_1286 | -
isocitrate hydro-lyase (cis-aconitate-forming) | H2O + cis-aconitate(3-) <=> isocitrate(3-) | intracellular | 4.2.1.3 | Sputcn32_3409 or Sputcn32_3646 | -

Subsystem: Citrate cycle (TCA cycle)